AGORA2 Gabonibacter massiliensis DSM 101039: Reactions with no subsystem
Organism: Gabonibacter massiliensis DSM 101039
1 reaction.

- 0.0071953 10-Formyltetrahydrofolate + 0.0071953 2-Demethylmenaquinone 8 + 0.0071953 5-Methyltetrahydrofolate + 0.0071953 acyl carrier protein + 0.0030956 Peptidoglycan polymer (n subunits) + 0.0071953 Adenosylcobalamin + 0.26756 L-alanine + 0.0071953 S-Adenosyl-L-methionine + 0.1934 L-arginine + 0.14833 L-asparagine + 0.14833 L-aspartate + 41.2914 ATP + 0.0071953 Biotin + 0.0071953 calcium(2+) + 0.0071953 Chloride + 0.025117 cardiolipin (tetraoctadecanoyl, n-C18:0) + 0.0071953 CoA + 0.0071953 Co2+ + 0.025039 core oligosaccharide lipid A + 0.026124 CTP + 0.0071953 Cu2+ + 0.056954 L-cysteine + 0.015561 dATP + 0.011315 dCTP + 0.011315 dGTP + DNA replication + 0.02504 dTDP-L-rhamnose + 0.015561 dTTP + 0.0071953 FAD + 0.0071953 Fe2+ + 0.0071953 Fe3+ + 0.0071953 FMN + 0.261 L-glutamine + 0.261 L-glutamate + 0.40933 Glycine + 0.0071953 Reduced glutathione + 0.042403 GTP + 41.257 H+ + 0.081948 L-histidine + 0.27043 L-isoleucine + 0.0071953 potassium + 0.02504 KDO(2)-lipid IV(A) with laurate + 0.34746 L-leucine + 0.3237 L-lysine + 0.1135 L-methionine + 0.0071953 magnesium + 0.0071953 Mn2+ + 0.0071953 Menaquinone 8 + 0.0071953 NAD+ + 0.0071953 NADP+ + 0.025117 phosphatidylethanolamine (dioctadecanoyl, n-C18:0) + 0.025117 Phosphatidylglycerol (dioctadecanoyl, n-C18:0) + 0.17619 L-phenylalanine + 0.0071953 Protoheme + 0.16103 L-proline + Protein biosynthesis + 0.0071953 Putrescine + 0.0071953 Pyridoxal 5-phosphate + 0.0071953 Ubiquinone-8 + 0.0071953 Riboflavin + RNA transcription + 0.21675 L-serine + 0.0071953 Siroheme + 0.0071953 sulfate + 0.0071953 Spermidine + 0.0071953 5,6,7,8-Tetrahydrofolate + 0.0071953 Thiamine diphosphate + 0.18684 L-threonine + 0.054496 L-tryptophan + 0.11104 L-tyrosine + 0.0071953 UDP-N-acetyl-alpha-D-glucosamine(2-) + 0.0030956 Undecaprenyl diphosphate + 0.028225 UTP + 0.30772 L-valine + 0.0071953 Zinc -> 0.012382 Peptidoglycan polymer (n-1 subunits) + 41.257 ADP + 0.0071953 apoprotein + Produced biomass + 0.0071953 Cobinamide + 0.0071953 5,6-Dimethylbenzimidazole + 45.354 H2O + 41.2498 phosphate + 0.1849 Diphosphate in the cytoplasm. bio1, no gene assigned.